Organism: Rhodococcus maanshanensis. Proteins placed by automatic annotation (unreviewed entries).

Member: tRNA (guanine(46)-N(7))-methyltransferase (EC 2.1.1.33). Genes: trmB (SAMN05444583_1103, A0A1H7QR42)
  guanosine(46) in tRNA + S-adenosyl-L-methionine = N(7)-methylguanosine(46) in tRNA + S-adenosyl-L-homocysteine [RHEA:42708]

Pathway: N(7)-methylguanine-tRNA biosynthesis (trna modification) in Rhodococcus maanshanensis.
